Organism: Corynebacterium pollutisoli. Proteins placed by automatic annotation (unreviewed entries).

Member: tRNA (guanine(46)-N(7))-methyltransferase (EC 2.1.1.33). Genes: trmB (SAMN06295981_1082, A0A1X7IZ01)
  guanosine(46) in tRNA + S-adenosyl-L-methionine = N(7)-methylguanosine(46) in tRNA + S-adenosyl-L-homocysteine [RHEA:42708]

Pathway: N(7)-methylguanine-tRNA biosynthesis (trna modification) in Corynebacterium pollutisoli.
